Organism: Triticum dicoccoides
Source: MapMan bin assignment (PLAZA 5.0)

Genes assigned to this bin (8):
LOC119268728, LOC119276660, LOC119303175, LOC119311845, TRIDC4AG045870, TRIDC4BG002470, TRIDC5AG029130, TRIDC5BG030670

MapMan bin: Solute transport > channels > VIC superfamily > voltage-gated potassium cation channel (TPK/KCO)
Identifier: 24.3.2.3
Parent bin: Solute transport > channels > VIC superfamily
